Exchange and demand reactions in Roseomonas stagni DSM 19981
Subsystem of EMBL GEMs Roseomonas stagni DSM 19981, a genome-scale metabolic model of Roseomonas stagni DSM 19981. It holds 172 reactions.

Boundary reactions, extracellular space, both ways: (S)-Propane-1,2-diol; D-Glucose; H2O; 2-Dehydro-D-gluconate; H+; 2-Phosphoglycolate; D-Glycerate 2-phosphate; 3,4-Dihydroxy-trans-cinnamate; L-Leucine; 3 Hydroxyphenylacetic acid; 3-Hydroxypropanoate; 3-Methylbutanoic acid; L-alanine-D-glutamate-meso-2,6-diaminoheptanedioate; 3-Phospho-D-glycerate; 4-Hydroxybenzoate; 4-Hydroxy-L-threonine; Chloride; L-alanine-D-glutamate-meso-2,6-diaminoheptanedioate-D-alanine; L Arabinitol; Acetaldehyde; Acetate; Choline; Cis-Aconitate; Phosphate; Adenosine; Ammonium; Adenine; Agmatine; L-Asparagine; D-Alanine; L-Glutamine; Glycine; L-Arginine; Cys-Gly; Maltose; D Arabinose; Fe3+; L-Lysine; Ornithine; Potassium; L-Proline; Methanol; Butanesulfonate; Butanesulfonate; Butyrate (n-C4:0); Benzoate; Calcium; Choline sulfate; Citrate; Magnesium; Mn2+; Co2+; Zinc; Succinate; Formate; Oxalate; CO2; Coniferol; L-Carnitine; Crotonobetaine; Cu2+; Cyanate; O2; L-Glutamate; Cytidine; Diacetyl; Deoxyadenosine; Decanoate (n-C10:0); Deoxycytidine; Deoxyribose; Deoxyuridine; 1-deoxy-D-xylulose; D-Galacturonate; Ethanesulfonate; Ethanesulfonate; Ethanol; H2; Fe2+; Formamide; D-Fructose; Sn-Glycero-3-phosphocholine; Sn-Glycero-3-phospho-1-inositol; Glycerophosphoserine; L-Galactonate; D-Galactonate; D Galactarate; D-Galactarate; Reduced glutathione; D-Glucarate; D-Glucuronate; Glycerol 3-phosphate; Glycine betaine; Glycerol 2-phosphate; Glycerol; 4-Amino-4-deoxy-L-arabinose modified core oligosaccharide lipid A (G. metallireducens, variant 2); Guanosine; L-gulonate; Hydrogen sulfide; 3-hydroxycinnamic acid; Hexanesulfonate; L-Histidine; 4-Hydroxyphenylacetate; 3-(3-hydroxy-phenyl)propionate; Hypoxanthine; Hexanoate (n-C6:0); Taurine; Isobutyrate; Isocitrate; L-Isoleucine; Myo-Inositol; Isethionic acid; Isethionate; KDO(2)-lipid IV(A); KDO(2)-lipid (A); D-Malate; Maltoheptaose; Melibiose; L-Methionine; Molybdate; Methanesulfonate; Nitrite; Nitrate; Nitric oxide; Uridine; Oxaloacetate; Octanoate (n-C8:0); Phenylacetic acid; Phthiocerol dimycocerosate A (Mtb); Propionate (n-C3:0); Phenylpropanoate; L-Prolinylglycine; Putrescine; Pyruvate; Sulfate; Urate; L-Valine; Raffinose; Ribitol; Spermidine; Urea; D-Ribose; Salmochelin-S4-Fe-III; Salmochelin-S4; D-Sorbitol; Shikimate; Sulfite; Sulfur; Sulfoacetate; Sulfoacetate; Trans 4 Hydroxycinnamate.
Boundary reactions, extracellular space, both ways: D-tartrate; L-tartrate; Tetrathionate; Thiamin; Thymidine; Toluene; Trehalose; Thiosulfate; Xanthine; Xanthosine; Xylan (12 backbone units, 3 glcur side chain); Xylan (4 backbone units, 1 glcur side chain); Xylan (8 backbone units, 2 glcur side chain); D-Xylose; L-Xylulose.
Boundary reactions, cytosol, leaves the system: P-Cresol; 5'-deoxyribose; Aminoacetaldehyde; Bis-molybdopterin guanine dinucleotide; Heme O; Lipoate (protein bound); Siroheme.